Trehalose biosynthesis in Streptomyces nymphaeiformis

Class: Glycan biosynthesis. Proteins placed by automatic annotation (unreviewed entries).

Member: trehalose-phosphatase (EC 3.1.3.12). Genes: GGE06_007301 (A0A7W7U7F8)
  alpha,alpha-trehalose 6-phosphate + H2O = alpha,alpha-trehalose + phosphate [RHEA:23420]
Other members. Genes: GGE06_005887 (A0A7W7U4K4)
